Organism: Phytophthora aleatoria. Proteins placed by automatic annotation (unreviewed entries).

Sub-pathway: succinate from succinyl-CoA (ligase route)
Step 1 of 1: succinate--CoA ligase (ADP-forming) (EC 6.2.1.5). Genes: JG688_00010904 (A0A8J5IDK5), JG688_00007695 (A0A8J5IP76)
  succinate + ATP + CoA = succinyl-CoA + ADP + phosphate [RHEA:17661]

Sub-pathway: fumarate from succinate (eukaryal route)
Step 1 of 1: succinate dehydrogenase (EC 1.3.5.1). Genes: JG688_00005032 (A0A8J5J2K9)
  a quinone + succinate = fumarate + a quinol [RHEA:40523]

Pathway: tricarboxylic acid cycle (carbohydrate metabolism) in Phytophthora aleatoria.
